EMBL GEMs Geobacter lovleyi SZ: Pentose phosphate pathway
Organism: Geobacter lovleyi SZ
7 reactions and 7 genes.
The model file names no subsystems; reactions are grouped by the subsystem or pathway that their identifiers have in BiGG, VMH, KEGG or MetaCyc, so a group may be only a fragment of its pathway.

1. Ribose-5-phosphate isomerase (RPI), EC 5.3.1.6
   Alpha-D-Ribose 5-phosphate ⇌ D-Ribulose 5-phosphate  (cytosol)
   Genes: WP_012469988.1

2. Ribulose 5-phosphate 3-epimerase (RPE), EC 5.1.3.1
   D-Ribulose 5-phosphate ⇌ D-Xylulose 5-phosphate  (cytosol)
   Genes: WP_012471632.1

3. Transketolase (TKT1), EC 2.2.1.1
   Alpha-D-Ribose 5-phosphate + D-Xylulose 5-phosphate ⇌ Glyceraldehyde 3-phosphate + Sedoheptulose 7-phosphate  (cytosol)
   Genes: WP_012470846.1 or (WP_012468877.1 and WP_012468878.1)

4. Transaldolase (TALA), EC 2.2.1.2
   Glyceraldehyde 3-phosphate + Sedoheptulose 7-phosphate ⇌ D-Erythrose 4-phosphate + D-Fructose 6-phosphate  (cytosol)
   Genes: WP_012468458.1

5. Sedoheptulose 1,7-bisphosphate D-glyceraldehyde-3-phosphate-lyase (FBA3), EC 4.1.2.13
   Sedoheptulose 1,7-bisphosphate ⇌ Dihydroxyacetone phosphate + D-Erythrose 4-phosphate  (cytosol)

6. Transketolase (TKT2), EC 2.2.1.1
   D-Erythrose 4-phosphate + D-Xylulose 5-phosphate ⇌ D-Fructose 6-phosphate + Glyceraldehyde 3-phosphate  (cytosol)
   Genes: WP_012470846.1 or (WP_012468877.1 and WP_012468878.1)

7. Phosphofructokinase (s7p) (PFK_3), EC 2.7.1.11
   ATP + Sedoheptulose 7-phosphate → ADP + H+ + Sedoheptulose 1,7-bisphosphate  (cytosol)
   Genes: WP_012470558.1

Genes: WP_012470558.1, WP_012471632.1, WP_012469988.1, WP_012468458.1, WP_012470846.1, WP_012468877.1, WP_012468878.1